# Protein biosynthesis > ribosome biogenesis > rRNA biosynthesis > ITS2 rRNA removal > rRNA processing factor (APUM24)

Organism: Chenopodium quinoa
Source: MapMan bin assignment (PLAZA 5.0)

Genes assigned to this bin (3):
- AUR62015585
- LOC110692783 (pumilio homolog 24-like)
- AUR62016163

Identifier: 17.1.1.9.3
Parent bin: Protein biosynthesis > ribosome biogenesis > rRNA biosynthesis > ITS2 rRNA removal
